Beta-alanine biosynthesis III

Organism: Eragrostis tef
Source: Plant Reactome R-ETE-1119297; GO: beta-alanine biosynthetic process (GO:0019483)

Inferred computationally, by protein orthology, from the curated rice pathway; names of forms and residue numbers follow that pathway's proteins.

Part of: Amino acid biosynthesis

Steps, following the curated links (steps without a link are placed after those that make their inputs):

(1) Conversion of uracil to dihydrouracil
NADPH + Ura => 5,6-Dihydrouracil + NADP+
Compartment: plastid stroma
Catalyst: Homologues of dihydropyrimidine dehydrogenase, dihydropyrimidine dehydrogenase (NADP+) activity (EC 1.3.1.2)
Where:
  Ura = uracil
  Homologues of dihydropyrimidine dehydrogenase = any of Et_1B_012886, Et_1A_008080

(2) Conversion of dihydrouracil to ureidopropionate
H2O + 5,6-Dihydrouracil => UPROP
Compartment: cytosol
Catalyst: Homologues of dihydropyrimidinase, dihydropyrimidinase activity (EC 3.5.2.2)
Where:
  UPROP = N-carbamoyl-beta-alaninate
  Homologues of dihydropyrimidinase = any of Et_3B_029611, Et_3A_025232
Next: step 3

(3) Formation of Beta-alanine from ureidopropionate
H2O + UPROP => NH3 + CO2 + b-Ala
Compartment: cytosol
Catalyst: Homologues of Beta-ureidopropionase, beta-ureidopropionase activity (EC 3.5.1.6)
Where:
  b-Ala = beta-alanine zwitterion
  Homologues of Beta-ureidopropionase = any of Et_5A_040713, Et_5B_043411
Leads on, in another pathway, to: Beta-alanine betaine biosynthesis

Members (6): Et_1A_008080, Et_1B_012886, Et_3A_025232, Et_3B_029611, Et_5A_040713, Et_5B_043411